Carbohydrate-active enzymes of one genome, by CAZy family (locus or protein name [GenBank protein]).
Glycoside Hydrolases (GH) in 49 proteins; GlycosylTransferases (GT) in 44 proteins; Carbohydrate Esterases (CE) in 3 proteins; Carbohydrate-Binding Modules (CBM) in 12 proteins

GH1
  Y007_17240 [AHW11647.1]
  Y007_13570 [AHW10945.1]
GH2
  Y007_13990 [AHW11023.1]
GH3
  Y007_04155 [AHW09159.1]
  Y007_09190 [AHW10119.1]
GH4
  Y007_19670 [AHW12092.1]
  Y007_04760 [AHW09272.1]
GH8
  Y007_16495 [AHW11505.1]
GH13
  Y007_06135 [AHW09538.1]
  Y007_16705 (MalS) [AHW11544.1]
  Y007_08220 [AHW09934.1]
  Y007_20520 [AHW12250.1]
GH18+CBM5
  Y007_21355 [AHW12405.1]
GH19+CBM73
  Y007_22430 [AHW12613.1]
GH23
  Y007_21180 [AHW12371.1]
  Y007_07380 (EmtA) [AHW09778.1]
  Y007_11535 [AHW10560.1]
  Y007_12680 [AHW10774.1]
  Y007_13865 (MltC) [AHW11002.1]
GH23+CBM50+CBM50
  Y007_00080 (MltD) [AHW08394.1]
GH24
  Y007_11995 [AHW10645.1]
  Y007_10405 [AHW10354.1]
  Y007_16435 (possible fragment) [AHW11493.1]
GH30
  Y007_20380 [AHW12223.1]
GH31
  Y007_21470 [AHW12427.1]
  Y007_18420 [AHW11860.1]
  Y007_17115 [AHW11625.1]
GH33
  Y007_04440 [AHW09209.1]
GH37
  Y007_16425 (TreF) [AHW11491.1]
  Y007_07365 (TreA) [AHW09775.1]
GH43
  Y007_22000 [AHW12529.1]
GH73
  Y007_04000 (FlgJ) [AHW09128.1]
  Y007_16695 [AHW11542.1]
GH77
  Y007_15880 (MalQ) [AHW11384.1]
GH102
  Y007_13245 (MltA) [AHW10885.1]
GH103
  Y007_12450 [AHW10728.1]
GH105
  Y007_07975 [AHW09888.1]
GH108
  Y007_04375 [AHW09199.1]
  Y007_21345 [AHW12403.1]
GH127
  Y007_16780 [AHW11559.1]
GH186
  Y007_03840 (MdoG) [AHW09097.1]
  Y007_06465 (MdoD) [AHW09602.1]
GHnc
  Y007_17370 [AHW11671.1]
  Y007_04105 [AHW09149.1]
GT1
  Y007_12155 [AHW10676.1]
GT2
  Y007_01535 [AHW08668.1]
  Y007_16910 [AHW11584.1]
  Y007_16505 (BcsA) [AHW11507.1]
  Y007_01495 [AHW08660.1]
  Y007_08920 [AHW10067.1]
  Y007_03845 [AHW09098.1]
  Y007_09745 [AHW10227.1]
  Y007_08940 [AHW10071.1]
GT4
  Y007_08865 [AHW10056.1]
  Y007_16945 [AHW11591.1]
  Y007_16985 [AHW11599.1]
  Y007_16970 [AHW11596.1]
  Y007_08895 [AHW10062.1]
  Y007_08930 [AHW10069.1]
  Y007_08835 [AHW10050.1]
GT5
  Y007_15960 (GlgA) [AHW11400.1]
GT8
  Y007_16965 [AHW11595.1]
  Y007_16960 [AHW11594.1]
GT9
  Y007_16930 [AHW11588.1]
  Y007_16990 [AHW11600.1]
  Y007_16935 [AHW11589.1]
GT19
  Y007_22410 (LpxB) [AHW12609.1]
GT20
  Y007_08055 [AHW09904.1]
GT26
  Y007_18030 [AHW11793.1]
GT28
  Y007_21900 (MurG) [AHW12509.1]
GT30
  Y007_16995 [AHW11601.1]
GT35
  Y007_15885 [AHW11385.1]
  Y007_15955 [AHW11399.1]
GT51
  Y007_14950 (MtgA) [AHW11208.1]
  Y007_22245 (MrcB) [AHW12576.1]
  Y007_15780 (MrcA) [AHW11364.1]
  Y007_11365 [AHW10526.1]
GT52
  Y007_16975 (possible fragment) [AHW11597.1]
GT56
  Y007_18020 [AHW11791.1]
GT73
  Y007_16950 [AHW11592.1]
GT83
  Y007_09760 (ArnT) [AHW10230.1]
GT119
  Y007_21895 [AHW12508.1]
  Y007_01905 [AHW08742.1]
GT120
  Y007_18025 [AHW11792.1]
GT121
  Y007_16940 [AHW11590.1]
GT122
  Y007_08850 [AHW10053.1]
GTnc
  Y007_08845 [AHW10052.1]
  Y007_19065 [AHW11978.1]
CE8
  Y007_02510 [AHW08844.1]
CE9
  Y007_02090 (NagA) [AHW08771.1]
CE11
  Y007_21930 (LpxC) [AHW12515.1]
CBM34+GH13
  Y007_00820 [AHW08532.1]
CBM48+GH13
  Y007_15975 [AHW11403.1]
  Y007_15970 [AHW11402.1]
  Y007_06130 [AHW09537.1]
  Y007_06140 [AHW09539.1]
CBM50
  Y007_12935 (NlpD) [AHW10824.1]
  Y007_13500 [AHW10931.1]
  Y007_07870 [AHW09867.1]
  Y007_12265 [AHW10697.1]

The entry described above is Salmonella enterica subsp. enterica serovar Montevideo str. 507440-20.